Pathway: Adipocytokine signaling pathway - Antrostomus carolinensis (chuck-will's-widow)
KEGG pathway acar04920
Organism: Antrostomus carolinensis (chuck-will's-widow) (Eukaryotes > Animals > Birds > other Neoaves)
Projected from a reference pathway through KEGG orthologs, so not all of it need apply to this organism.
Only part of this genome's gene assignments is listed here.
Class: Organismal Systems > Endocrine system

Interactions and regulation (reference wiring, genes placed by orthology):
  Key: -> activation, -| inhibition, => induced expression, =| repressed expression, --- binding, -+- dissociation, ..> indirect effect, -/- lost interaction, ... state change.
  104524683 [TNFRSF1A] -> TRADD
  TRADD -> TRAF2
  TRAF2 -> MTOR; MAPK9/MAPK8/104530925 [JNK]; IKBKB (indirect effect)
  MTOR -| IRS1/104520301 [IRS2]
  IKBKB phosphorylates NFKBIA/NFKBIE
  IKBKB -| IRS1/104520301 [IRS2] (phosphorylation)
  MAPK9/MAPK8/104530925 [JNK] -| IRS1/104520301 [IRS2] (phosphorylation)
  TNFRSF1B -> TRAF2
  NFKB1 -+- NFKBIA/NFKBIE
  NFKB1 => SOCS3
  SOCS3 -| IRS1/104520301 [IRS2]; LEPR; JAK2
  LEPR -> JAK2
  LEPR -> PPARA; STK11 (indirect effect)
  JAK2 -> STAT3; PTPN11/104531019 [PTPN11] (phosphorylation)
  STAT3 => SOCS3; POMC; 104528077 [CPT1A]
  STAT3 =| 104530421 [PPARGC1A]
  104528077 [CPT1A] is linked to ACSL5 group (ACSL5, ACSL3, ACSL4, ACSBG1, ACSBG2, 104525907 [ACSL]) via Acyl-CoA
  ACSL5 group is linked to Fatty acid (relation type not given)
  PPARA => 104528077 [CPT1A]
  PPARA is linked to Long-chain fatty acid (relation type not given)
  STK11 -> PRKAA1 group (PRKAA1, PRKAA2, PRKAB1, PRKAB2) (phosphorylation)
  PRKAA1 group -> 104521658 [SLC2A1] (indirect effect)
  PRKAA1 group -| PCK1; G6PC2 group (G6PC2, 104520960 [G6PC], 104523091 [G6PC], 104526188 [G6PC]) (indirect effect)
  PRKCQ -> IKBKB; MAPK9/MAPK8/104530925 [JNK]
  PRKCQ is linked to Diacylglycerol (relation type not given)
  AKT1/104519416 [AKT]/104531302 [AKT] is linked to N-Acylsphingosine (relation type not given)
  CD36 is linked to Fatty acid (relation type not given)
  104523814 [ADIPOQ] -> ADIPOR2
  ADIPOR2 -> PPARA (indirect effect)
  ADIPOR2 --- APPL1
  Calcium cation -> CAMKK2
  CAMKK2 -> PRKAA1 group (phosphorylation)
  RXRG/104526783 [RXRA] is linked to 9-cis-Retinoic acid (relation type not given)

Genes:
  104520960: glucose-6-phosphatase 3 [K01084; EC 3.1.3.9]
  104523091: LOW QUALITY PROTEIN: glucose-6-phosphatase-like [K01084; EC 3.1.3.9]
  G6PC2 (104524987): glucose-6-phosphatase 2 isoform X1 [K01084; EC 3.1.3.9]
  104526188: LOW QUALITY PROTEIN: uncharacterized protein LOC104526188 [K01084; EC 3.1.3.9]
  PCK1 (104522663): phosphoenolpyruvate carboxykinase, cytosolic [GTP] [K01596; EC 4.1.1.32]
  ACSL5 (104517552): long-chain-fatty-acid--CoA ligase 5 isoform X1 [K01897; EC 6.2.1.3]
  ACSL3 (104518468): long-chain-fatty-acid--CoA ligase 3 [K01897; EC 6.2.1.3]
  ACSL4 (104525320): long-chain-fatty-acid--CoA ligase 4 isoform X1 [K01897; EC 6.2.1.3]
  104525907: LOW QUALITY PROTEIN: long-chain-fatty-acid--CoA ligase 6-like [K01897; EC 6.2.1.3]
  NFKB1 (104524289): nuclear factor NF-kappa-B p105 subunit [K02580]
  104524683: tumor necrosis factor receptor superfamily member 1A [K03158]
  TRADD (104532756): tumor necrosis factor receptor type 1-associated DEATH domain protein [K03171]
  TRAF2 (104525088): TNF receptor-associated factor 2 [K03173; EC 2.3.2.27]
  MAPK9 (104520979): mitogen-activated protein kinase 9 isoform X2 [K04440; EC 2.7.11.24]
  MAPK8 (104527571): mitogen-activated protein kinase 8 isoform X1 [K04440; EC 2.7.11.24]
  104530925: mitogen-activated protein kinase 10 [K04440; EC 2.7.11.24]
  JAK2 (104517717): Janus kinase 2 [K04447; EC 2.7.10.2]
  104519416: RAC-beta serine/threonine-protein kinase [K04456; EC 2.7.11.1]
  AKT1 (104527791): RAC-alpha serine/threonine-protein kinase [K04456; EC 2.7.11.1]
  104531302: RAC-gamma serine/threonine-protein kinase [K04456; EC 2.7.11.1]
  STAT3 (104522705): signal transducer and activator of transcription 3 [K04692]
  SOCS3 (104532396): suppressor of cytokine signaling 3 [K04696]
  NFKBIA (104519341): NF-kappa-B inhibitor alpha [K04734]
  LEPR (104532767): leptin receptor [K05062]
  TNFRSF1B (104517561): tumor necrosis factor receptor superfamily member 1B [K05141]
  POMC (104525202): proopiomelanocortin [K05228]
  NFKBIE (104522719): NF-kappa-B inhibitor epsilon [K05872]
  CD36 (104523718): platelet glycoprotein 4 isoform X1 [K06259]
  104520301: insulin receptor substrate 2 [K07187]
  PRKAA1 (104519079): 5'-AMP-activated protein kinase, catalytic alpha subunit [K07198; EC 2.7.11.31]
  PRKAA2 (104526727): 5'-AMP-activated protein kinase, catalytic alpha subunit [K07198; EC 2.7.11.31]
  PRKAB1 (104518843): 5'-AMP-activated protein kinase, regulatory beta subunit [K07199]
  PRKAB2 (104527648): 5'-AMP-activated protein kinase, regulatory beta subunit [K07199]
  104530421: alpha peroxisome proliferator-activated receptor gamma coactivator 1-alpha [K07202]
  MTOR (104522310): serine/threonine-protein kinase mTOR [K07203; EC 2.7.11.1]
  IKBKB (104518147): inhibitor of nuclear factor kappa-B kinase subunit beta [K07209; EC 2.7.11.10]
  PTPN11 (104524022): tyrosine-protein phosphatase non-receptor type 11 [K07293; EC 3.1.3.48]
  104531019: tyrosine-protein phosphatase non-receptor type 11 [K07293; EC 3.1.3.48]
  PPARA (104533009): peroxisome proliferator-activated receptor alpha [K07294]
  104523814: adiponectin [K07296]
  ADIPOR2 (104533085): adiponectin receptor [K07297]
  STK11 (104528884): serine/threonine-protein kinase 11 [K07298; EC 2.7.11.1]
  104521658: MFS transporter, SP family, solute carrier family 2 (facilitated glucose transporter), member 1 [K07299]
  CAMKK2 (104529005): calcium/calmodulin-dependent protein kinase kinase 2 [K07359; EC 2.7.11.17]
  104526783: retinoid X receptor alpha [K08524]
  RXRG (104523529): retinoid X receptor gamma [K08526]
  APPL1 (104525421): DCC-interacting protein 13 alpha [K08733]
  104528077: carnitine O-palmitoyltransferase 1, liver isoform [K08765; EC 2.3.1.21]
  ACSBG1 (104518851): long-chain-fatty-acid---CoA ligase [K15013; EC 6.2.1.3]
  ACSBG2 (104523765): long-chain-fatty-acid---CoA ligase [K15013; EC 6.2.1.3]
  IRS1 (104527276): insulin receptor substrate 1 [K16172]
  PRKCQ (104518678): novel protein kinase C theta type [K18052; EC 2.7.11.13]
